OPP > non-reductive PP > ribose 5-phosphate isomerase;PS > calvin cycle
Chlamydomonas reinhardtii, MapMan bin assignment (MapMan 3, JGI v5.5)

Parent bin: OPP > non-reductive PP > ribose 5-phosphate isomerase;PS
Child terms with annotated genes: OPP > non-reductive PP > ribose 5-phosphate isomerase;PS > calvin cycle > Rib5P Isomerase (2)

OPP > non-reductive PP > ribose 5-phosphate isomerase;PS > calvin cycle > Rib5P Isomerase (2):
CHLRE_03g187450v5, CHLRE_07g314600v5
